MapMan bin: Redox homeostasis > thiol-based redox regulation > thioredoxin activities > Y-type thioredoxin
Species: Davidia involucrata
Database: MapMan bin assignment (PLAZA 5.0)
Identifier: 10.4.3.6
Parent bin: Redox homeostasis > thiol-based redox regulation > thioredoxin activities

Genes assigned to this bin (2):
- Dinv25877
- Dinv41069
